FMN biosynthesis in Oryzicola mucosus

Class: Cofactor biosynthesis. Proteins placed by automatic annotation (unreviewed entries).

Sub-pathway: FMN from riboflavin (ATP route)
Step 1 of 1: riboflavin kinase (EC 2.7.1.26); FAD synthase (EC 2.7.7.2). Genes: ICI42_13665 (A0A8J6U576)
  riboflavin + ATP = FMN + ADP + H(+) [RHEA:14357]
  FMN + ATP + H(+) = FAD + diphosphate [RHEA:17237]
